AGORA2 Alistipes indistinctus YIT 12060: Vitamin B2 metabolism
Organism: Alistipes indistinctus YIT 12060
14 reactions and 12 genes.

reaction | equation | compartment | EC | gene rule | PMID
DB4PS: 3,4-Dihydroxy-2-butanone-4-phosphate synthase | D-ribulose 5-phosphate(2-) => 3,4-dihydroxy-2-butanone 4-phosphate + Formate + H+ | cytosol | 4.1.99.12 | 742725.3.2209_6.peg | -
RBFSa: riboflavin synthase | 4-(1-D-Ribitylamino)-5-aminouracil + 3,4-dihydroxy-2-butanone 4-phosphate => 6,7-Dimethyl-8-(1-D-ribityl)lumazine + 2 H2O + phosphate | cytosol | 2.5.1.9 | 742725.3.519_8.peg | -
RBFSb: riboflavin synthase | 2 6,7-Dimethyl-8-(1-D-ribityl)lumazine => 4-(1-D-Ribitylamino)-5-aminouracil + Riboflavin | cytosol | 2.5.1.9 | 742725.3.822_10.peg | -
RBFK: Riboflavin Kinase | ATP + Riboflavin => ADP + FMN + H+ | cytosol | 2.7.1.26 | 742725.3."1167_17_19.peg or 742725.3.2340_17_19".peg | -
FMNAT: FMN Adenylyltransferase | ATP + FMN + H+ => FAD + Diphosphate | cytosol | 2.7.7.2 | 742725.3."1167_17_19.peg or 742725.3.2340_17_19".peg | -
FERO: Ferroxidase | 4 Fe2+ + 4 H+ + O2 => 4 Fe3+ + 2 H2O | cytosol | 1.16.3.1 | g.27472.CDS.1196 | -
GTPCII: GTP cyclohydrolase II | GTP + 3 H2O => 2,5-Diamino-6-hydroxy-4-(5-phosphoribosylamino)-pyrimidine + Formate + 2 H+ + Diphosphate | cytosol | 3.5.4.25 | 742725.3.2209_6.peg | -
DHPPDA: diaminohydroxyphosphoribosylaminopyrimidine deaminase | 2,5-Diamino-6-hydroxy-4-(5-phosphoribosylamino)-pyrimidine + H2O + H+ => 5-Amino-6-(5-phosphoribosylamino)uracil + Ammonium | cytosol | 3.5.4.26 | g.27472.CDS.2245 and g.27472.CDS.2245 | -
APRAUR: 5-amino-6-(5-phosphoribosylamino)uracil reductase | 5-Amino-6-(5-phosphoribosylamino)uracil + H+ + NADPH => 5-Amino-6-(5-phosphoribitylamino)uracil + NADP+ | cytosol | 1.1.1.193 | 742725.3.2134_2_5.peg | -
PMDPHT: pyrimidine phosphatase | 5-Amino-6-(5-phosphoribitylamino)uracil + H2O => 4-(1-D-Ribitylamino)-5-aminouracil + phosphate | cytosol | 3.1.3.- | - | -
GTPCII2: GTP cyclohydrolase II (25drapp) | GTP + 3 H2O => 2,5-Diamino-6-(ribosylamino)-4-(3H)-pyrimidinone 5-phosphate + Formate + 2 H+ + Diphosphate | cytosol | 3.5.4.25 | 742725.3.peg.2209 | -
DHPPDA2: diaminohydroxyphosphoribosylaminopryrimidine deaminase (25drapp) | 2,5-Diamino-6-(ribosylamino)-4-(3H)-pyrimidinone 5-phosphate + H2O + H+ => 5-Amino-6-(5-phosphoribosylamino)uracil + Ammonium | cytosol | 3.5.4.26 | 742725.3.2134_2_5.peg | -
GTPDPK: GTP diphosphokinase | ATP + GTP => AMP + Guanosine 3-diphosphate 5-triphosphate + H+ | cytosol | 2.7.6.5 | g.27472.CDS.1921 or g.27472.CDS.2008 | -
NTD5_a: 5-Nucleotidase (dTMP) | H2O + NMN => phosphate + N-Ribosylnicotinamide | cytosol | 3.1.3.35, 3.1.3.5, 3.1.3.89 | g.27472.CDS.1630 | -

Genes: 742725.3.2134_2_5.peg, 742725.3.2209_6.peg, g.27472.CDS.2245, g.27472.CDS.1196, 742725.3."1167_17_19.peg, 742725.3.2340_17_19".peg, 742725.3.peg.2209, g.27472.CDS.1921, g.27472.CDS.2008, g.27472.CDS.1630, 742725.3.519_8.peg, 742725.3.822_10.peg